Transport of nucleotide sugars

Organism: Canis familiaris
Source: Reactome R-CFA-727802

Inferred computationally, by protein orthology, from the curated human pathway; names of forms and residue numbers follow that pathway's proteins.

Parent pathway: Transport of vitamins, nucleosides, and related molecules

PMID: 12759756, 16981043, 19164095

Steps (the source gives no order):

1. SLC35B4 mediates the transport of UDP-N-acetylglucosamine into the Golgi lumen
Equation: UDP-GlcNAc [cytosol] → UDP-GlcNAc [Golgi lumen]
Enzyme or catalyst: SLC35B4 [Golgi membrane], UDP-N-acetylglucosamine transmembrane transporter activity
Where:
  UDP-GlcNAc = UDP-N-acetyl-alpha-D-glucosamine(2-)
PMID: 15911612
Leads on, in another pathway, to: B3GNT1,2,3,4,7 add GlcNAc to form Keratan-PG (in Keratan sulfate biosynthesis); EXT1:EXT2 transfers GlcNAc to the heparan chain (in HS-GAG biosynthesis); EXTL3 dimer transfers GlcNAc to the GAG linker (in HS-GAG biosynthesis)

2. SLC35B4 mediates the transport of UDP-xylose into the Golgi lumen
Equation: UDP-Xyl [cytosol] → UDP-Xyl [Golgi lumen]
Enzyme or catalyst: SLC35B4 [Golgi membrane], UDP-xylose transmembrane transporter activity
Where:
  UDP-Xyl = UDP-alpha-D-xylose(2-)
PMID: 15911612
Leads on, in another pathway, to: XYLTs transfer Xyl to core protein (in Glycosaminoglycan-protein linkage region biosynthesis)

3. SLC35D1 hexamer transports UDP-GlcA, UDP-GlcNAc from cytosol to endoplasmic reticulum lumen
Equation: UDP-GlcNAc [cytosol] + UDP-GlcA [cytosol] → UDP-GlcNAc [endoplasmic reticulum lumen] + UDP-GlcA [endoplasmic reticulum lumen]
Enzyme or catalyst: SLC35D1 hexamer [endoplasmic reticulum membrane], UDP-glucuronate transmembrane transporter activity
Where:
  UDP-GlcA = UDP-alpha-D-glucuronate(3-)
  SLC35D1 hexamer = complex of 6 SLC35D1
PMID: 11322953
Follows, from another pathway: UDP-glucose is oxidised to UDP-glucuronate (in Formation of the active cofactor, UDP-glucuronate)

4. SLC35D2 exchanges UDP-D-glucose for UMP
Equation: UDP-Glc [cytosol] + UMP [Golgi lumen] → UDP-Glc [Golgi lumen] + UMP [cytosol]
Enzyme or catalyst: SLC35D2 (HSD17B3) [Golgi membrane], nucleotide-sugar transmembrane transporter activity
Where:
  UDP-Glc = UDP-alpha-D-glucose(2-)
  UMP = uridine 5'-monophosphate(2-)
PMID: 15082721, 15607426

5. SLC35A2 exchanges UDP-Gal, UDP-GalNAc for UMP
Equation: UDP-Gal, UDP-GalNAc [cytosol] + UMP [Golgi lumen] → UDP-Gal, UDP-GalNAc [Golgi lumen] + UMP [cytosol]
Enzyme or catalyst: SLC35A2 [Golgi membrane], UDP-galactose transmembrane transporter activity
Where:
  UDP-Gal, UDP-GalNAc = any of UDP-Gal, UDP-GalNAc
  UDP-Gal = UDP-alpha-D-galactose(2-)
  UDP-GalNAc = UDP-N-acetyl-D-galactosamine(2-)
PMID: 11784306, 8889805
Leads on, in another pathway, to: GalNAc is added to chondroitin (in CS-GAG biosynthesis); B4GALTs transfer Gal to the N-glycan precursor (in Keratan sulfate biosynthesis); CSGALNACTs transfer GalNAc to CS linker glycan (in CS-GAG biosynthesis); Galactose is the second sugar added in the tetrasaccharide linker (in Glycosaminoglycan-protein linkage region biosynthesis); B4GALTs transfer Gal to the keratan chain (in Keratan sulfate biosynthesis); B4GALTs transfer Gal to a branch of keratan (in Keratan sulfate biosynthesis); Glc + UDP-Gal => Lac + UDP (in Lactose synthesis); B3GALT6 transfers Gal to the tetrasaccharide linker (in Glycosaminoglycan-protein linkage region biosynthesis)

6. SLC35C1 transports GDP-Fuc from cytosol to Golgi lumen
Equation: GDP-Fuc [cytosol] + GMP [Golgi lumen] → GMP [cytosol] + GDP-Fuc [Golgi lumen]
Enzyme or catalyst: SLC35C1 [Golgi membrane], GDP-fucose transmembrane transporter activity
Where:
  GDP-Fuc = GDP-beta-L-fucose(2-)
  GMP = guanosine 5'-monophosphate(2-)
PMID: 27738779, 11326280
Follows, from another pathway: GFUS dimer reduces GDP-KDGal to GDP-Fuc (in GDP-fucose biosynthesis); FPGT transfers guanylyl group from GTP to Fuc1P to form GDP-Fuc (in GDP-fucose biosynthesis)
Leads on, in another pathway, to: FUT8 transfers fucosyl group from GDP-Fuc to GlcNAc of NGP (in Reactions specific to the complex N-glycan synthesis pathway); FUT3 transfers L-fucose to Gal1,3GlcNAc (in Reactions specific to the complex N-glycan synthesis pathway)

7. SLC35A3 exchanges UDP-GlcNAc for UMP
Equation: UDP-GlcNAc [cytosol] + UMP [Golgi lumen] → UDP-GlcNAc [Golgi lumen] + UMP [cytosol]
Enzyme or catalyst: SLC35A3 [Golgi membrane], UDP-N-acetylglucosamine transmembrane transporter activity
PMID: 10393322
Leads on, in another pathway, to: B3GNT1,2,3,4,7 add GlcNAc to form Keratan-PG (in Keratan sulfate biosynthesis); EXT1:EXT2 transfers GlcNAc to the heparan chain (in HS-GAG biosynthesis); EXTL3 dimer transfers GlcNAc to the GAG linker (in HS-GAG biosynthesis)

8. SLC35B2,3 exchange cytosolic PAPS with Golgi PAP
Equation: PAPS [cytosol] + PAP [Golgi lumen] → PAPS [Golgi lumen] + PAP [cytosol]
Enzyme or catalyst: PAPST1,2 [Golgi membrane], 3'-phosphoadenosine 5'-phosphosulfate transmembrane transporter activity
Where:
  PAPS = 3'-phosphonato-5'-adenylyl sulfate(4-)
  PAP = adenosine 3',5'-bismonophosphate(4-)
  PAPST1,2 = any of SLC35B2, SLC35B3
PMID: 35325049, 8619989, 16492677, 12716889
Follows, from another pathway: adenylyl sulfate (APS) + ATP => PAPS + ADP (in Transport and metabolism of PAPS)
Leads on, in another pathway, to: HS3ST1 sulfates GlcN at C3 in heparan sulfate (in HS-GAG biosynthesis); CHST10 sulfates matriglycan chain (in Matriglycan biosynthesis on DAG1); CHST1 transfers sulfate to Gal on keratan chain (in Keratan sulfate biosynthesis); Dermatan sulfate can be further sulfated on position 2 of iduronate (in DS-GAG biosynthesis); Sulfation of GlcNAc residues on Keratan-PG forms KSPG (in Keratan sulfate biosynthesis); HS3ST2-6 sulfate GlcN at C3 in heparan sulfate (in HS-GAG biosynthesis); NDST1-4 can sulfate a glucosamine residue in heparan to form heparan sulfate (HS) (in HS-GAG biosynthesis); CHST11,12,13,9 transfer sulfate to (4-)GalNAc (in CS-GAG biosynthesis); TPST1,2 transfer SO4(2-) from PAPS to PODXL2 (in Cytosolic sulfonation of small molecules); CHST4 transfers SO4(2-) from PAPS to Core 2 mucins (in O-linked glycosylation of mucins); HS2ST1 trimer sulfates IdoA at C2 in heparan sulfate (in HS-GAG biosynthesis); Chondroitin can be sulfated on position 6 of GalNAc by CHST3,7 (in CS-GAG biosynthesis); HS6STs sulfate GlcN at C6 in heparan sulfate/heparin (in HS-GAG biosynthesis)

9. SLC35D2 mediates the antiport of GDP-mannose in exchange for GMP
Equation: GMP [Golgi lumen] + GDP-Man [cytosol] → GMP [cytosol] + GDP-Man [Golgi lumen]
Enzyme or catalyst: SLC35D2 (HSD17B3) [Golgi membrane], nucleotide-sugar transmembrane transporter activity
Where:
  GDP-Man = GDP-alpha-D-mannose(2-)
PMID: 15082721, 15607426

10. SLC35D2 exchanges UDP-GlcNAc for UMP
Equation: UDP-GlcNAc [cytosol] + UMP [Golgi lumen] → UDP-GlcNAc [Golgi lumen] + UMP [cytosol]
Enzyme or catalyst: SLC35D2 (HSD17B3) [Golgi membrane], nucleotide-sugar transmembrane transporter activity
PMID: 15082721, 15607426
Leads on, in another pathway, to: B3GNT1,2,3,4,7 add GlcNAc to form Keratan-PG (in Keratan sulfate biosynthesis); EXT1:EXT2 transfers GlcNAc to the heparan chain (in HS-GAG biosynthesis); EXTL3 dimer transfers GlcNAc to the GAG linker (in HS-GAG biosynthesis)

11. SLC35A1 exchanges CMP-Neu5Ac for CMP
Equation: CMP [Golgi lumen] + CMP-Neu5Ac [cytosol] → CMP-Neu5Ac [Golgi lumen] + CMP [cytosol]
Enzyme or catalyst: SLC35A1 [Golgi membrane], CMP-N-acetylneuraminate transmembrane transporter activity
Where:
  CMP = cytidine 5'-monophosphate(2-)
  CMP-Neu5Ac = CMP-N-acetyl-beta-neuraminate(2-)
PMID: 15576474, 9010752
Leads on, in another pathway, to: ST3GAL5 transfers NeuNAc to ceramides (in Glycosphingolipid biosynthesis); ST6GALNAC1-6 transfer Neu5Ac to terminal GalNAc (alpha-2,6 link) (in Sialic acid metabolism); ST6GAL1,2 transfer Neu5Ac to terminal Gal (alpha-2,6 link) (in Sialic acid metabolism); ST3GAL1-6 transfer Neu5Ac to terminal Gal (alpha-2,3 link) (in Sialic acid metabolism); ST8SIA1-6 transfer Neu5Ac to terminal Neu5Ac residues (in Sialic acid metabolism)

Members (9): HSD17B3, SLC35A1, SLC35A2, SLC35A3, SLC35B2, SLC35B3, SLC35B4, SLC35C1, SLC35D1